CTP biosynthesis via salvage pathway in Alkalibacterium thalassium

Class: Pyrimidine metabolism. Proteins placed by automatic annotation (unreviewed entries).

Sub-pathway: CTP from cytidine
Step 1 of 3: uridine/cytidine kinase (EC 2.7.1.48). Genes: udk (SAMN04488098_10697, A0A1G9EZ36)
  cytidine + ATP = CMP + ADP + H(+) [RHEA:24674]
  uridine + ATP = UMP + ADP + H(+) [RHEA:16825]
